Ubiquinone biosynthesis in Gluconacetobacter takamatsuzukensis

Class: Cofactor biosynthesis. Proteins placed by automatic annotation (unreviewed entries).

Member: 4-hydroxybenzoate polyprenyltransferase (EC 2.5.1.39). Genes: ubiA (HLH27_13140, A0A7W4KFF1)
  all-trans-octaprenyl diphosphate + 4-hydroxybenzoate = 4-hydroxy-3-(all-trans-octaprenyl)benzoate + diphosphate [RHEA:27782]
Member: 2-methoxy-6-polyprenyl-1,4-benzoquinol methylase (EC 2.1.1.201); demethylmenaquinone methyltransferase (EC 2.1.1.163). Genes: ubiE (HLH27_07240, A0A7W4KD80)
  a 2-methoxy-6-(all-trans-polyprenyl)benzene-1,4-diol + S-adenosyl-L-methionine = a 5-methoxy-2-methyl-3-(all-trans-polyprenyl)benzene-1,4-diol + S-adenosyl-L-homocysteine + H(+) [RHEA:28286]
  a 2-demethylmenaquinol + S-adenosyl-L-methionine = a menaquinol + S-adenosyl-L-homocysteine + H(+) [RHEA:42640]
Member: 3-demethylubiquinol 3-O-methyltransferase (EC 2.1.1.64); 2-polyprenyl-6-hydroxyphenol methylase (EC 2.1.1.222). Genes: ubiG (HLH27_04805, A0A7W4PQ99)
  a 3-demethylubiquinol + S-adenosyl-L-methionine = a ubiquinol + S-adenosyl-L-homocysteine + H(+) [RHEA:44380]
  a 3-(all-trans-polyprenyl)benzene-1,2-diol + S-adenosyl-L-methionine = a 2-methoxy-6-(all-trans-polyprenyl)phenol + S-adenosyl-L-homocysteine + H(+) [RHEA:31411]
Other members. Genes: ubiM (HLH27_15310, A0A7W4KG76), HLH27_16575 (A0A7W4KGR0)
